A KEGG organism pathway
Organism: Sediminispirochaeta smaragdinae (Prokaryotes > Bacteria > Spirochaetota > Sediminispirochaeta)
Genes are placed on KEGG's reference pathway by orthology. The organism may not use every step.

## Reactions
Succinate + Quinone => Fumarate + Hydroquinone. Quinone + Succinate <=> Hydroquinone + Fumarate (R02164, EC 1.3.5.1). Catalysed by succinate dehydrogenase iron-sulfur subunit: Spirs_4015.
Ubiquinone + NADH + H+ => Ubiquinol + NAD+. Ubiquinone + NADH + H+ + 4 H+ <=> Ubiquinol + NAD+ + 4 H+ (R11945, EC 7.1.1.2). Catalysed by NADH-quinone oxidoreductase subunit E: Spirs_0353, Spirs_3691; NADH-quinone oxidoreductase subunit F: Spirs_0354, Spirs_0475; NADH-quinone oxidoreductase subunit G: Spirs_0355, Spirs_3687.

## Other genes on the map
Spirs_1598: FAD-dependent pyridine nucleotide-disulfide oxidoreductase [K03885; EC 1.6.5.9]
Spirs_2459: H+transporting two-sector ATPase alpha/beta subunit central region [K02117; EC 7.1.2.2, 7.2.2.1]
Spirs_3108: Sodium-transporting two-sector ATPase [K02117; EC 7.1.2.2, 7.2.2.1]
Spirs_2458: H+transporting two-sector ATPase alpha/beta subunit central region [K02118]
Spirs_3107: H+transporting two-sector ATPase alpha/beta subunit central region [K02118]
Spirs_3113: H+transporting two-sector ATPase C (AC39) subunit [K02119]
Spirs_2457: V-type ATPase, D subunit [K02120]
Spirs_3106: V-type ATPase, D subunit [K02120]
Spirs_2461: V-type ATP synthase subunit E [K02121]
Spirs_3109: H+transporting two-sector ATPase E subunit [K02121]
Spirs_3110: Vacuolar H+transporting two-sector ATPase F subunit [K02122]
Spirs_3114: hypothetical protein [K02107]
Spirs_2456: V-type ATPase 116 kDa subunit [K02123]
Spirs_3112: V-type ATPase 116 kDa subunit [K02123]
Spirs_2455: V-type ATP synthase subunit K [K02124]
Spirs_3111: H+transporting two-sector ATPase C subunit [K02124]
Spirs_2661: Inorganic diphosphatase [K15986; EC 3.6.1.1]
Spirs_1893: Polyphosphate kinase [K00937; EC 2.7.4.1]

The pathway described above: Oxidative phosphorylation - Sediminispirochaeta smaragdinae
KEGG pathway ssm00190
Class: Metabolism > Energy metabolism

## Modules complete in this genome
V/A-type ATPase, prokaryotes (M00159)
